Organism: Franconibacter pulveris. Proteins placed by automatic annotation (unreviewed entries).

Sub-pathway: S-adenosyl-L-methionine from L-methionine
Step 1 of 1: methionine adenosyltransferase (EC 2.5.1.6). Genes: metK (ACH50_10370, A0A0J8VPV5)
  L-methionine + ATP + H2O = S-adenosyl-L-methionine + phosphate + diphosphate [RHEA:21080]

Pathway: S-adenosyl-L-methionine biosynthesis (amino-acid biosynthesis) in Franconibacter pulveris.
